Coenzyme metabolism > chlorophyll metabolism > chlorophyll biosynthesis > magnesium-chelatase complex > component CHLI
Brachypodium distachyon, MapMan bin assignment (PLAZA 5.0)

Identifier: 7.13.1.1.3
Parent bin: Coenzyme metabolism > chlorophyll metabolism > chlorophyll biosynthesis > magnesium-chelatase complex

Genes assigned to this bin (1):
- LOC100826370 (magnesium-chelatase subunit ChlI, chloroplastic)
